# Ribosome biogenesis in eukaryotes - Natrinema versiforme
KEGG pathway nvr03008
Organism: Natrinema versiforme (Prokaryotes > Archaea > Methanobacteriota > Natrinema)
Projected from a reference pathway through KEGG orthologs, so not all of it need apply to this organism.
Class: Genetic Information Processing > Translation

Genes
FEJ81_09565: NOP58 family protein [K14564]
FEJ81_14440: RNA-protein complex protein Nop10 [K11130]
FEJ81_04525: ribonuclease P protein component 1 [K03538; EC 3.1.26.5]
FEJ81_11445: ribonuclease P [K03537; EC 3.1.26.5]
FEJ81_11435: ribonuclease P [K03539; EC 3.1.26.5]
FEJ81_01490: GTP-binding protein [K06943]
FEJ81_18060: hypothetical protein [K07562]
FEJ81_18005: translation initiation factor IF-6 [K03264]
FEJ81_11455: ribosome assembly factor SBDS [K14574]
FEJ81_10060: adenylate kinase [K18532; EC 2.7.4.3]
FEJ81_00995: serine protein kinase RIO [K07178; EC 2.7.11.1]
FEJ81_04105: serine/threonine protein phosphatase [K07179; EC 2.7.11.1]
